Alanine and Aspartate Metabolism in Pseudomonas formosensis JCM 18415
Subsystem of EMBL GEMs Pseudomonas formosensis JCM 18415, a genome-scale metabolic model of Pseudomonas formosensis JCM 18415. It holds 9 reactions and 10 genes.
The model file names no subsystems; reactions are grouped by the subsystem or pathway that their identifiers have in BiGG, VMH, KEGG or MetaCyc, so a group may be only a fragment of its pathway.

1. Alanine racemase, EC 5.1.1.1
   L-Alanine <=> D-Alanine  (cytosol)
   Genes: WP_090539547.1

2. D-Amino acid dehydrogenase, EC 1.4.99.1
   D-Alanine + FAD + H2O => FADH2 + Ammonium + Pyruvate  (cytosol)
   Genes: WP_090536957.1

3. L-alanine transaminase, EC 2.6.1.2
   2-Oxoglutarate + L-Alanine <=> L-Glutamate + Pyruvate  (cytosol)
   Genes: WP_090537504.1 or WP_090539783.1 or WP_090540601.1

4. Aspartate transaminase, EC 2.6.1.1
   2-Oxoglutarate + L-Aspartate <=> L-Glutamate + Oxaloacetate  (cytosol)
   Genes: WP_090537504.1 or WP_090539783.1

5. E L-alanine-alpha-keto acid aminotransferase, EC 2.6.1.12
   L-Alanine + Oxaloacetate <=> L-Aspartate + Pyruvate  (cytosol)
   Genes: WP_090538866.1

6. Asparagine synthase (glutamine-hydrolysing), EC 6.3.5.4
   L-Aspartate + ATP + L-Glutamine + H2O => AMP + L-Asparagine + L-Glutamate + H+ + Diphosphate  (cytosol)
   Genes: WP_090538898.1

7. L-asparaginase, EC 3.5.1.38
   L-Asparagine + H2O => L-Aspartate + Ammonium  (cytosol)
   Genes: WP_090535847.1

8. L-aspartate oxidase, EC 1.4.3.2
   L-Aspartate + H2O + O2 => Hydrogen peroxide + Ammonium + Oxaloacetate  (cytosol)
   Genes: WP_090536152.1

9. Aspartate semialdehyde dehydrogenase  irreversible, EC 1.2.1.11
   4-Phospho-L-aspartate + H+ + NADPH => L-Aspartate 4-semialdehyde + NADP+ + Phosphate  (cytosol)
   Genes: WP_090538531.1